Thiamine diphosphate biosynthesis in Vibrio celticus

Class: Cofactor biosynthesis. Proteins placed by automatic annotation (unreviewed entries).

Sub-pathway: 4-methyl-5-(2-phosphoethyl)-thiazole from 5-(2-hydroxyethyl)-4-methylthiazole
Step 1 of 1: hydroxyethylthiazole kinase (EC 2.7.1.50). Genes: thiM (VCE7224_03197, A0A1C3JH33)
  5-(2-hydroxyethyl)-4-methylthiazole + ATP = 4-methyl-5-(2-phosphooxyethyl)-thiazole + ADP + H(+) [RHEA:24212]

Sub-pathway: thiamine phosphate from 4-amino-2-methyl-5-diphosphomethylpyrimidine and 4-methyl-5-(2-phosphoethyl)-thiazole
Step 1 of 1: thiamine phosphate synthase (EC 2.5.1.3). Genes: thiE_2 (VCE7224_03322, A0A1C3JHG8)
  4-methyl-5-(2-phosphooxyethyl)-thiazole + 4-amino-2-methyl-5-(diphosphooxymethyl)pyrimidine + H(+) = thiamine phosphate + diphosphate [RHEA:22328]
  2-[(2R,5Z)-2-carboxy-4-methylthiazol-5(2H)-ylidene]ethyl phosphate + 4-amino-2-methyl-5-(diphosphooxymethyl)pyrimidine + 2 H(+) = thiamine phosphate + CO2 + diphosphate [RHEA:47844]
  2-(2-carboxy-4-methylthiazol-5-yl)ethyl phosphate + 4-amino-2-methyl-5-(diphosphooxymethyl)pyrimidine + 2 H(+) = thiamine phosphate + CO2 + diphosphate [RHEA:47848]
Step 1 of 1: thiamine phosphate synthase (EC 2.5.1.3). Genes: thiE_1 (VCE7224_01731, A0A1C3JCY0)
  4-methyl-5-(2-phosphooxyethyl)-thiazole + 4-amino-2-methyl-5-(diphosphooxymethyl)pyrimidine + H(+) = thiamine phosphate + diphosphate [RHEA:22328]
  2-(2-carboxy-4-methylthiazol-5-yl)ethyl phosphate + 4-amino-2-methyl-5-(diphosphooxymethyl)pyrimidine + 2 H(+) = thiamine phosphate + CO2 + diphosphate [RHEA:47848]
  2-[(2R,5Z)-2-carboxy-4-methylthiazol-5(2H)-ylidene]ethyl phosphate + 4-amino-2-methyl-5-(diphosphooxymethyl)pyrimidine + 2 H(+) = thiamine phosphate + CO2 + diphosphate [RHEA:47844]

Sub-pathway: thiamine diphosphate from thiamine phosphate
Step 1 of 1: thiamine-phosphate kinase (EC 2.7.4.16). Genes: thiL (VCE7224_04160, A0A1C3JJL5)
  thiamine phosphate + ATP = thiamine diphosphate + ADP [RHEA:15913]

Not placed at a step:
Member: tRNA uracil 4-sulfurtransferase (EC 2.8.1.4). Genes: thiI (VCE7224_04167, A0A1C3JJN5)
  [ThiI sulfur-carrier protein]-S-sulfanyl-L-cysteine + a uridine in tRNA + 2 reduced [2Fe-2S]-[ferredoxin] + ATP + H(+) = [ThiI sulfur-carrier protein]-L-cysteine + a 4-thiouridine in tRNA + 2 oxidized [2Fe-2S]-[ferredoxin] + AMP + diphosphate [RHEA:24176]
  [ThiS sulfur-carrier protein]-C-terminal Gly-Gly-AMP + S-sulfanyl-L-cysteinyl-[cysteine desulfurase] + AH2 = [ThiS sulfur-carrier protein]-C-terminal-Gly-aminoethanethioate + L-cysteinyl-[cysteine desulfurase] + A + AMP + 2 H(+) [RHEA:43340]
Member: phosphomethylpyrimidine synthase (EC 4.1.99.17). Genes: thiC (VCE7224_03321, A0A1C3JH92)
  5-amino-1-(5-phospho-beta-D-ribosyl)imidazole + S-adenosyl-L-methionine = 4-amino-2-methyl-5-(phosphooxymethyl)pyrimidine + CO + 5'-deoxyadenosine + formate + L-methionine + 3 H(+) [RHEA:24840]
Member: thiazole synthase (EC 2.8.1.10). Genes: thiG (VCE7224_03325, A0A1C3JH88)
  [ThiS sulfur-carrier protein]-C-terminal-Gly-aminoethanethioate + 2-iminoacetate + 1-deoxy-D-xylulose 5-phosphate = [ThiS sulfur-carrier protein]-C-terminal Gly-Gly + 2-[(2R,5Z)-2-carboxy-4-methylthiazol-5(2H)-ylidene]ethyl phosphate + 2 H2O + H(+) [RHEA:26297]
Member: aminopyrimidine aminohydrolase (EC 3.5.99.2). Genes: tenA (VCE7224_03196, A0A1C3JH86)
  4-amino-5-aminomethyl-2-methylpyrimidine + H2O = 4-amino-5-hydroxymethyl-2-methylpyrimidine + NH4(+) [RHEA:31799]
  thiamine + H2O = 5-(2-hydroxyethyl)-4-methylthiazole + 4-amino-5-hydroxymethyl-2-methylpyrimidine + H(+) [RHEA:17509]
Other members. Genes: thiD (VCE7224_03192, A0A1C3JGV1)
